NAD(+) biosynthesis in Methylobacterium currus

Class: Cofactor biosynthesis. Proteins placed by automatic annotation (unreviewed entries).

Sub-pathway: iminoaspartate from L-aspartate (oxidase route)
Step 1 of 1: L-aspartate oxidase (EC 1.4.3.16). Genes: DA075_25020 (A0A2R4WQE0)
  L-aspartate + O2 = iminosuccinate + H2O2 [RHEA:25876]

Sub-pathway: nicotinate D-ribonucleotide from nicotinate
Step 1 of 1: nicotinate phosphoribosyltransferase (EC 6.3.4.21). Genes: pncB (DA075_01740, A0A2R4WE37)
  5-phospho-alpha-D-ribose 1-diphosphate + nicotinate + ATP + H2O = nicotinate beta-D-ribonucleotide + ADP + phosphate + diphosphate [RHEA:36163]

Sub-pathway: quinolinate from iminoaspartate
Step 1 of 1: quinolinate synthase (EC 2.5.1.72). Genes: nadA (DA075_25015, A0A2R4WQD6)
  iminosuccinate + dihydroxyacetone phosphate = quinolinate + phosphate + 2 H2O + H(+) [RHEA:25888]

Sub-pathway: nicotinate D-ribonucleotide from quinolinate
Step 1 of 1: nicotinate-nucleotide diphosphorylase (carboxylating) (EC 2.4.2.19). Genes: DA075_25025 (A0A2R4WQE2)
  nicotinate beta-D-ribonucleotide + CO2 + diphosphate = quinolinate + 5-phospho-alpha-D-ribose 1-diphosphate + 2 H(+) [RHEA:12733]

Sub-pathway: deamido-NAD(+) from nicotinate D-ribonucleotide
Step 1 of 1: nicotinate-nucleotide adenylyltransferase (EC 2.7.7.18). Genes: nadD (DA075_24030, A0A2R4WPW3)
  nicotinate beta-D-ribonucleotide + ATP + H(+) = deamido-NAD(+) + diphosphate [RHEA:22860]

Sub-pathway: NAD(+) from deamido-NAD(+) (L-Gln route)
Step 1 of 1: NAD(+) synthase (glutamine-hydrolyzing) (EC 6.3.5.1). Genes: nadE (DA075_05840, A0A2R4WG47)
  deamido-NAD(+) + L-glutamine + ATP + H2O = L-glutamate + AMP + diphosphate + NAD(+) + H(+) [RHEA:24384]
